MapMan bin: Redox homeostasis > enzymatic reactive oxygen scavenging > superoxide dismutase activities > iron superoxide dismutase (FSD)
Species: Cardamine hirsuta
Database: MapMan bin assignment (PLAZA 5.0)
Identifier: 10.2.1.1
Parent bin: Redox homeostasis > enzymatic reactive oxygen scavenging > superoxide dismutase activities

Genes assigned to this bin (3):
- CARHR190230
- CARHR232490
- CARHR256990
